Non-phosphorylated Entner-Doudoroff pathway in Radiobacillus deserti TKL69

Genome GCF_007301515.1 (Bacilli); 5 of 11 orthologous groups present.

- Gdh, Glucose 1-dehydrogenase (COG1063; EC 1.1.1.47): FN924_RS05525 (WP_143892505.1, 377 aa)
  (1) D-glucose + NADP(+) = D-glucono-1,5-lactone + NADPH + H(+). (2) D-glucose + NAD(+) = D-glucono-1,5-lactone + NADH + H(+)
- Gld, Glucose 1-dehydrogenase (COG2303; EC 1.1.5.9): FN924_RS02640 (WP_143891937.1, 561 aa)
  a quinone + D-glucose = D-glucono-1,5-lactone + a quinol
- GntF, Gluconate kinase (COG1070; EC 2.7.1.12): FN924_RS14670 (WP_143895742.1, 514 aa), FN924_RS15170 (WP_143895917.1, 499 aa)
  D-gluconate + ATP = 6-phospho-D-gluconate + ADP + H(+)
- Gad, Gluconate dehydratase (COG4948; EC 4.2.1.39): FN924_RS15460 (WP_143896006.1, 354 aa), FN924_RS16890 (WP_143897270.1, 357 aa)
  D-gluconate = 2-dehydro-3-deoxy-D-gluconate + H2O
- GarK, Glycerate 2-kinase (COG1929; EC 2.7.1.165): FN924_RS14920 (WP_143895831.1, 376 aa)
  (R)-glycerate + ATP = (2R)-2-phosphoglycerate + ADP + H(+)
Not found in this genome: Gnl (COG3386), GntK (COG3265), CutA (COG1529), CutB (COG1319), CutC (COG2080), GckA (COG2379)
